MapMan bin: Multi-process regulation > circadian clock system > evening element regulation > clock factor (REVEILLE)
Species: Hordeum vulgare
Database: MapMan bin assignment (PLAZA 5.0)
Identifier: 27.1.6.2
Parent bin: Multi-process regulation > circadian clock system > evening element regulation

Genes assigned to this bin (3):
- Horvu_MOREX_7H01G640400
- Horvu_MOREX_6H01G394600
- Horvu_MOREX_7H01G014100
